A KEGG organism pathway
Organism: Mycolicibacterium rufum (Prokaryotes > Bacteria > Actinomycetota > Mycolicibacterium)
The steps and any description are KEGG's general ones. This genome's genes are matched to them by orthology.

## Reaction sequence 1
1. UDP => dUDP. dUDP + Thioredoxin disulfide + H2O <=> Thioredoxin + UDP (R02018, EC 1.17.4.1). Catalysed by ribonucleoside-diphosphate reductase alpha chain: nrdE (MJO55_09190); ribonucleoside-diphosphate reductase beta chain: nrdF (MJO55_09250), MJO55_15885.
2. dUDP <=> dUTP. ATP + dUDP <=> ADP + dUTP (R02331, EC 2.7.4.6). Catalysed by nucleoside-diphosphate kinase: ndk (MJO55_17975).
3. dUTP => dUMP. dUTP + H2O <=> dUMP + Diphosphate (R02100, EC 3.6.1.23). Catalysed by dUTP diphosphatase: dut (MJO55_11105).
4. dUMP => dTMP. dUMP + 5,10-Methylenetetrahydrofolate <=> Dihydrofolate + dTMP (R02101, EC 2.1.1.45). Catalysed by thymidylate synthase: MJO55_10665. Alternatively: 5,10-Methylenetetrahydrofolate + dUMP + NADPH + H+ <=> Tetrahydrofolate + dTMP + NADP+ (R06613, EC 2.1.1.148). Catalysed by thymidylate synthase (FAD): thyX (MJO55_10700).
5. dTMP => dTDP. ATP + dTMP <=> ADP + dTDP (R02094, EC 2.7.4.9). Catalysed by dTMP kinase: MJO55_07555.
6. dTDP <=> dTTP. ATP + dTDP <=> ADP + dTTP (R02093, EC 2.7.4.6). Catalysed by nucleoside-diphosphate kinase: ndk.

## Reaction sequence 2
1. UMP <=> UDP. ATP + UMP <=> ADP + UDP (R00158, EC 2.7.4.22). Catalysed by uridylate kinase: pyrH (MJO55_10065).
2. UDP <=> UTP. ATP + UDP <=> ADP + UTP (R00156, EC 2.7.4.6). Catalysed by nucleoside-diphosphate kinase: ndk.
3. UTP => CTP. ATP + UTP + Ammonia <=> ADP + Orthophosphate + CTP (R00571, EC 6.3.4.2). Catalysed by CTP synthase: MJO55_13445. Alternatively: ATP + UTP + L-Glutamine + H2O <=> ADP + Orthophosphate + CTP + L-Glutamate (R00573, EC 6.3.4.2). Catalysed by CTP synthase: MJO55_13445.
4. CTP <=> CDP. ATP + CDP <=> ADP + CTP (R00570, EC 2.7.4.6). Catalysed by nucleoside-diphosphate kinase: ndk.

## Reaction sequence 3
1. ADP => dADP. dADP + Thioredoxin disulfide + H2O <=> Thioredoxin + ADP (R02017, EC 1.17.4.1). Catalysed by ribonucleoside-diphosphate reductase alpha chain: nrdE; ribonucleoside-diphosphate reductase beta chain: nrdF, MJO55_15885.
2. dADP => dATP. ATP + dADP <=> ADP + dATP (R01137, EC 2.7.4.6). Catalysed by nucleoside-diphosphate kinase: ndk.
3. New starting compound: GDP => dGDP. dGDP + Thioredoxin disulfide + H2O <=> GDP + Thioredoxin (R02019, EC 1.17.4.1). Catalysed by ribonucleoside-diphosphate reductase alpha chain: nrdE; ribonucleoside-diphosphate reductase beta chain: nrdF, MJO55_15885.
4. dGDP => dGTP. ATP + dGDP <=> ADP + dGTP (R01857, EC 2.7.4.6). Catalysed by nucleoside-diphosphate kinase: ndk.
5. New starting compound: CDP => dCDP. dCDP + Thioredoxin disulfide + H2O <=> Thioredoxin + CDP (R02024, EC 1.17.4.1). Catalysed by ribonucleoside-diphosphate reductase alpha chain: nrdE; ribonucleoside-diphosphate reductase beta chain: nrdF, MJO55_15885.
6. dCDP <=> dCTP. ATP + dCDP <=> ADP + dCTP (R02326, EC 2.7.4.6). Catalysed by nucleoside-diphosphate kinase: ndk.
7. New starting compound: UDP => dUDP. Reaction R02018 (nrdE, nrdF, MJO55_15885), as in step 1 of reaction sequence 1.
8. dUDP <=> dUTP. Reaction R02331 (ndk), as in step 2 of reaction sequence 1.

## Reaction sequence 4
1. L-Glutamine => Carbamoyl phosphate. 2 ATP + L-Glutamine + HCO3- + H2O <=> 2 ADP + Orthophosphate + L-Glutamate + Carbamoyl phosphate (R00575, EC 6.3.5.5). Catalysed by carbamoyl-phosphate synthase large subunit: carB (MJO55_12065); carbamoyl-phosphate synthase small subunit: carA (MJO55_12060).
2. Carbamoyl phosphate => N-Carbamoyl-L-aspartate. Carbamoyl phosphate + L-Aspartate <=> Orthophosphate + N-Carbamoyl-L-aspartate (R01397, EC 2.1.3.2). Catalysed by aspartate carbamoyltransferase catalytic subunit: MJO55_12045.
3. N-Carbamoyl-L-aspartate <=> (S)-Dihydroorotate. (S)-Dihydroorotate + H2O <=> N-Carbamoyl-L-aspartate (R01993, EC 3.5.2.3). Catalysed by dihydroorotase: MJO55_12050.
4. (S)-Dihydroorotate <=> Orotate. (S)-Dihydroorotate + Quinone <=> Orotate + Hydroquinone (R01868, EC 1.3.5.2). Catalysed by dihydroorotate dehydrogenase: MJO55_16005.
5. Orotate + 5-Phospho-alpha-D-ribose 1-diphosphate <=> Orotidine 5'-phosphate. Orotidine 5'-phosphate + Diphosphate <=> Orotate + 5-Phospho-alpha-D-ribose 1-diphosphate (R01870, EC 2.4.2.10). Catalysed by orotate phosphoribosyltransferase: pyrE (MJO55_26420).
6. Orotidine 5'-phosphate => UMP. Orotidine 5'-phosphate <=> UMP + CO2 (R00965, EC 4.1.1.23). Catalysed by orotidine-5'-phosphate decarboxylase: pyrF (MJO55_12070).

## Further reactions
Uracil => UMP. UMP + Diphosphate <=> Uracil + 5-Phospho-alpha-D-ribose 1-diphosphate (R00966, EC 2.4.2.9). Catalysed by uracil phosphoribosyltransferase: upp (MJO55_06695), upp (MJO55_14680); pyrimidine operon attenuation protein / uracil phosphoribosyltransferase: pyrR (MJO55_12040).
UMP => Uridine. UMP + H2O <=> Uridine + Orthophosphate (R00963, EC 3.1.3.5). Catalysed by 5'-nucleotidase: MJO55_09915.
dUMP => dUDP. ATP + dUMP <=> ADP + dUDP (R02098, EC 2.7.4.9). Catalysed by dTMP kinase: MJO55_07555.
dUMP => Deoxyuridine. dUMP + H2O <=> Deoxyuridine + Orthophosphate (R02102, EC 3.1.3.5). Catalysed by 5'-nucleotidase: MJO55_09915.
Deoxyuridine <=> Uracil. Deoxyuridine + Orthophosphate <=> Uracil + 2-Deoxy-D-ribose 1-phosphate (R02484, EC 2.4.2.4). Catalysed by thymidine phosphorylase: MJO55_06645.
dTMP => Thymidine. dTMP + H2O <=> Thymidine + Orthophosphate (R01569, EC 3.1.3.5). Catalysed by 5'-nucleotidase: MJO55_09915.
Thymidine <=> Thymine + 2-Deoxy-D-ribose 1-phosphate. Thymidine + Orthophosphate <=> Thymine + 2-Deoxy-D-ribose 1-phosphate (R01570, EC 2.4.2.4). Catalysed by thymidine phosphorylase: MJO55_06645.
dTTP => dTMP. dTTP + H2O <=> dTMP + Diphosphate (R11323, EC 3.6.1.9, 3.6.1.-). Catalysed by nucleoside triphosphate diphosphatase: MJO55_21760; nucleoside triphosphate pyrophosphatase: MJO55_07175.
UTP => UMP. UTP + H2O <=> UMP + Diphosphate (R00662, EC 3.6.1.9, 3.6.1.-). Catalysed by nucleoside triphosphate diphosphatase: MJO55_21760; nucleoside triphosphate pyrophosphatase: MJO55_07175.
CTP => CMP. CTP + H2O <=> CMP + Diphosphate (R00515, EC 3.6.1.9, 3.6.1.-). Catalysed by nucleoside triphosphate diphosphatase: MJO55_21760; nucleoside triphosphate pyrophosphatase: MJO55_07175.
Cytosine => Uracil. Cytosine + H2O <=> Uracil + Ammonia (R00974, EC 3.5.4.1). Catalysed by cytosine/creatinine deaminase: MJO55_18275.
CMP => Cytidine. CMP + H2O <=> Cytidine + Orthophosphate (R00511, EC 3.1.3.5). Catalysed by 5'-nucleotidase: MJO55_09915.
CMP <=> CDP. ATP + CMP <=> ADP + CDP (R00512, EC 2.7.4.25). Catalysed by CMP/dCMP kinase: cmk (MJO55_13485).
dCMP => Deoxycytidine. dCMP + H2O <=> Deoxycytidine + Orthophosphate (R01664, EC 3.1.3.5). Catalysed by 5'-nucleotidase: MJO55_09915.
dCMP <=> dCDP. ATP + dCMP <=> ADP + dCDP (R01665, EC 2.7.4.25). Catalysed by CMP/dCMP kinase: cmk.
2'-Deoxy-5-hydroxymethylcytidine-5'-diphosphate => 2'-Deoxy-5-hydroxymethylcytidine-5'-triphosphate. 2'-Deoxy-5-hydroxymethylcytidine-5'-diphosphate + ATP <=> 2'-Deoxy-5-hydroxymethylcytidine-5'-triphosphate + ADP (R00139, EC 2.7.4.6). Catalysed by nucleoside-diphosphate kinase: ndk.
Deoxycytidine => Deoxyuridine. Deoxycytidine + H2O <=> Deoxyuridine + Ammonia (R02485, EC 3.5.4.5). Catalysed by cytidine deaminase: MJO55_06640.
dCTP => dUTP. dCTP + H2O <=> dUTP + Ammonia (R02325, EC 3.5.4.13). Catalysed by dCTP deaminase: dcd (MJO55_02055).
Cytidine => Uridine. Cytidine + H2O <=> Uridine + Ammonia (R01878, EC 3.5.4.5). Catalysed by cytidine deaminase: MJO55_06640.
5-Methylcytosine => Thymine. 5-Methylcytosine + H2O <=> Thymine + Ammonia (R01411, EC 3.5.4.1). Catalysed by cytosine/creatinine deaminase: MJO55_18275.

This pathway is Pyrimidine metabolism - Mycolicibacterium rufum.
KEGG pathway mrf00240
Class: Metabolism > Nucleotide metabolism

## Modules complete in this genome
Pyrimidine ribonucleotide biosynthesis, UMP => UDP/UTP,CDP/CTP (M00052)
Deoxyribonucleotide biosynthesis, ADP/GDP/CDP/UDP => dATP/dGTP/dCTP/dUTP (M00053)
Pyrimidine deoxyribonucleotide biosynthesis, UDP => dTTP (M00938)
